L-proline degradation into L-glutamate in Anabas testudineus

Class: Amino-acid degradation. Proteins placed by automatic annotation (unreviewed entries).

Sub-pathway: L-glutamate from L-proline
Step 2 of 2: L-glutamate gamma-semialdehyde dehydrogenase (EC 1.2.1.88). Genes: ALDH4A1 (A0A3Q1HZ82)
  L-glutamate 5-semialdehyde + NAD(+) + H2O = L-glutamate + NADH + 2 H(+) [RHEA:30235]
